Glycerophospholipid metabolism in Pseudohaliea rubra DSM 19751

Class: Membrane lipid metabolism. Proteins placed by automatic annotation (unreviewed entries).

Member: glycerol-3-phosphate dehydrogenase [NAD(P)(+)] (EC 1.1.1.94); glycerol-3-phosphate dehydrogenase (NAD(+)) (EC 1.1.1.8). Genes: gpsA (HRUBRA_02300, A0A095VPN7)
  sn-glycerol 3-phosphate + NAD(+) = dihydroxyacetone phosphate + NADH + H(+) [RHEA:11092]
  sn-glycerol 3-phosphate + NADP(+) = dihydroxyacetone phosphate + NADPH + H(+) [RHEA:11096]
